Mannose Metabolism (SMP0401521)

Organism: Escherichia coli (strain B / REL606)
Category: Metabolite Pathway / Metabolic
Propagated by homology from SMP0000842

Description
Escherichia coli can utilize D-mannose for its sole carbon and energy source. Alpha-D-mannose is introduced into the cytoplasm through a mannose PTS permease. A phosphotransferase system (PTS) takes up mannose producing D-mannose-6-phosphate which is then converted to D-fructose-6-phosphate via an isomerase. D-fructose-6-phosphate is an intermediate of glycolysis and can enter the pathways of metabolism. The first two enzymes in the pathway catalyze isomerizations that interconvert phosphorylated aldohexoses (β-D-glucose-6-phosphate, D-mannose-6-phosphate) and phosphorylated ketohexoses (D-fructose-6-phosphate). The reaction catalyzed by mannose-6-phosphate isomerase that produces D-mannose-6-phosphate is the first committed step in the biosynthesis of the activated mannose donor GDP-α-D-mannose. D-mannose-6-phosphate is then converted to GDP-D-mannose by the interaction of phosphomannomutase and mannose-1-phosphate guanylyltransferase. GDP-D-mannose produces GDP-L-fucose beginning with the dehydration to GDP-4-dehydro-6-deoxy-D-mannose. GDP-fucose is synthesized by a two step epimerase and reductase of GDP-4-dehydro-6-deoxy-D-mannose. L-fucose then enters the colanic acid building blocks biosynthesis pathway.

Compounds and other labels in the diagram
3-Aminoacrylate; D-Mannose 1-phosphate; GDP-4-Dehydro-6-deoxy-D-mannose; GDP-L-fucose; Guanosine diphosphate mannose; NADP; NADPH; Ribosomal RNA small subunit methyltransferase H; α-D-mannose; α-D-Mannose 6-phosphate; β-D-fructofuranose 6-phosphate